Organism: Candidatus Nitrosocosmicus oleophilus MY3, genome GCF_000802205.1 (Nitrososphaerota); 4 of 12 orthologous groups of one pathway present.

- MetL1, Aspartate kinase (COG0527; EC 2.7.2.4): NMY3_RS14945 (WP_196816604.1, 471 aa), NMY3_RS15640 (WP_196816735.1, 466 aa)
  L-aspartate + ATP = 4-phospho-L-aspartate + ADP
- Asd, Aspartate-semialdehyde dehydrogenase (COG0136; EC 1.2.1.11): NMY3_RS16435 (WP_196816880.1, 360 aa)
  L-aspartate 4-semialdehyde + phosphate + NADP(+) = 4-phospho-L-aspartate + NADPH + H(+)
- LysA, Diaminopimelate decarboxylase (COG0019; EC 4.1.1.20): NMY3_RS03475 (WP_196817553.1, 452 aa)
  meso-2,6-diaminopimelate + H(+) = L-lysine + CO2
- LysX, LysW-2-aminoadipate ligase (COG0189; EC 6.3.2.43): NMY3_RS09715 (WP_196815682.1, 290 aa), NMY3_RS09750 (WP_196815687.1, 293 aa), NMY3_RS14390 (WP_196816506.1, 369 aa)
  [amino-group carrier protein]-C-terminal-L-glutamate + L-2-aminoadipate + ATP = [amino-group carrier protein]-C-terminal-N-(1,4-dicarboxybutan-1-yl)-L-glutamine + ADP + phosphate + H(+)
Not found in this genome: DapA (COG0329), DapB (COG0289), DapD (COG2171), AbgB (COG1473), DapF (COG0253), ARO8 (COG1167), Lys2b (COG3320), Saccharopine reductase (COG1748)

Pathway or system: Lysine biosynthesis.
